Clusters of the STRING functional association network
Organism: Acidithiobacillus caldus SM-1
Each line gives the genes, then the name.

ATC_RS02165, ATC_RS02170, ATC_RS02175, ATC_RS02195, cydB, ATC_RS02205, Atc_0448, ATC_RS03550, ATC_RS03555, Atc_1582, ATC_RS07885, ATC_RS07890, ATC_RS07985, ATC_RS07990, ATC_RS10940, ATC_RS10945, ATC_RS10950, ATC_RS11405, ATC_RS11410, ATC_RS11420, ATC_RS11430, Atc_2284, ATC_RS11435, cydC, cydD -> Mixed, incl. Aerobic electron transport chain, and Organic anion transport
cydB, ATC_RS02205, ATC_RS03550, ATC_RS03555, ATC_RS07885, ATC_RS07890, ATC_RS07985, ATC_RS07990, ATC_RS10940, ATC_RS10945, ATC_RS10950, ATC_RS11405, ATC_RS11410, ATC_RS11420, ATC_RS11430, Atc_2284, ATC_RS11435, cydC, cydD -> Aerobic electron transport chain, and Organic anion transport
cydB, ATC_RS02205, ATC_RS03550, ATC_RS03555, ATC_RS07885, ATC_RS07890, ATC_RS07985, ATC_RS07990, ATC_RS11420, cydC, cydD -> Aerobic electron transport chain
cydB, ATC_RS02205, ATC_RS11420, cydC, cydD -> Organic anion transport, and Aerobic electron transport chain
ATC_RS11405, ATC_RS11410, ATC_RS11430, Atc_2284, ATC_RS11435 -> Mixed, incl. Copper ion transport, and Alpha/Beta hydrolase fold
ATC_RS02165, ATC_RS02170, ATC_RS02175, ATC_RS02195, Atc_0448 -> Mixed, incl. Cation/H+ exchanger
ATC_RS11380, mdoH, ATC_RS11390, ATC_RS11395, ATC_RS11560, ATC_RS17130, ATC_RS11565 -> Mixed, incl. Glucan biosynthetic process, and FIST, C-domain
ATC_RS17845, istB, istA, ATC_RS00190, ATC_RS00990, tnpA, tnpB, tnpC, ATC_RS01065, ATC_RS02725, ATC_RS17975, ATC_RS05280, ATC_RS05310, ATC_RS05430, Atc_1567, Atc_1568, ATC_RS07820, ATC_RS07825, ATC_RS17490, ATC_RS07855, ATC_RS07995, ATC_RS08020, ATC_RS08025, ATC_RS08030, ATC_RS08035, ATC_RS08045, ATC_RS08050, ATC_RS08070, ATC_RS08075, ATC_RS08105, ATC_RS08110, ATC_RS08945, ATC_RS09005, ATC_RS17035, ATC_RS09020, ATC_RS09665, ATC_RS16050, ATC_RS16055, mobI, ATC_RS10440, Atc_2092, Atc_2093 -> Mixed, incl. Transposition, and Primosome complex
ATC_RS17845, istB, istA, ATC_RS00190, ATC_RS00990, tnpA, tnpB, tnpC, ATC_RS01065, ATC_RS02725, ATC_RS17975, ATC_RS05280, ATC_RS05310, ATC_RS05430, Atc_1567, Atc_1568, ATC_RS07820, ATC_RS07825, ATC_RS17490, ATC_RS07855, ATC_RS07995, ATC_RS08020, ATC_RS08025, ATC_RS08030, ATC_RS08035, ATC_RS08045, ATC_RS08050, ATC_RS08070, ATC_RS08075, ATC_RS08105, ATC_RS08110, ATC_RS08945, ATC_RS09005, ATC_RS17035, ATC_RS09020 -> Mixed, incl. Primosome complex, and Extracellular region
ATC_RS17845, istB, istA, ATC_RS00190, ATC_RS00990, ATC_RS05280, tnpC, tnpB, tnpA, ATC_RS05310, Atc_1567, Atc_1568, ATC_RS07820, ATC_RS07825, ATC_RS17490, ATC_RS07855, ATC_RS09005, ATC_RS17035, ATC_RS09020 -> Mixed, incl. Primosome complex, and Extracellular region
ATC_RS17845, istB, istA, ATC_RS00190, ATC_RS00990, ATC_RS05280, tnpC, tnpB, tnpA, ATC_RS05310, ATC_RS09005, ATC_RS17035, ATC_RS09020 -> Primosome complex, and Extracellular region
ATC_RS17845, istB, istA, ATC_RS00190, ATC_RS00990, ATC_RS09005, ATC_RS17035, ATC_RS09020 -> Primosome complex, and Extracellular region
ATC_RS00990, istA, istB -> Primosome complex, and Extracellular region
istA, istB -> Primosome complex, and Extracellular region
ATC_RS09005, istB, istA, ATC_RS17035, ATC_RS09020 -> Mixed, incl. DDE transposase sub-family, and DDE transposase sub-family
ATC_RS05280, tnpC, tnpB, tnpA, istB, istA, ATC_RS05310 -> Mixed, incl. IS66 C-terminal element, and Protein serine/threonine phosphatase activity
ATC_RS17490, istA, tnpA, tnpB, tnpC, ATC_RS07855, istB -> Mixed, incl. DNA strand exchange activity, and DNA replication protein DnaC/insertion sequence putative ATP-binding protein
tnpA, tnpB, tnpC, ATC_RS01065, ATC_RS02725, ATC_RS17975, ATC_RS05430, ATC_RS07995, ATC_RS08020, ATC_RS08025, ATC_RS08030, ATC_RS08035, ATC_RS08045, ATC_RS08050, ATC_RS08070, ATC_RS08075, ATC_RS08105, ATC_RS08110, ATC_RS08945 -> Mixed, incl. Protein serine/threonine phosphatase activity, and IS66 C-terminal element
ATC_RS05430, ATC_RS08020, ATC_RS08025, ATC_RS08030, ATC_RS08035, ATC_RS08045, ATC_RS08050, tnpA, tnpB, tnpC, ATC_RS08070, ATC_RS08075 -> Mixed, incl. Transcription regulator HTH, LysR, and Response to oxidative stress
ATC_RS08045, ATC_RS08050, tnpA, tnpB, tnpC, ATC_RS08070 -> Mixed, incl. IS66 C-terminal element, and Transcription regulator HTH, LysR
tnpA, tnpB, tnpC, ATC_RS01065, ATC_RS08105, ATC_RS08110, ATC_RS08945 -> Mixed, incl. Protein serine/threonine phosphatase activity, and IS66 C-terminal element
clpP, clpX, lon, clpS, clpA -> ATPase, AAA-type, core, and Ribosomal protein L7/L12, C-terminal/adaptor protein ClpS-like
tnpA, tnpB, tnpC, ATC_RS01065, ATC_RS08945 -> Mixed, incl. Protein serine/threonine phosphatase activity, and IS66 Orf2 like protein
ATC_RS08105, ATC_RS08110, tnpC, tnpB, tnpA -> Mixed, incl. IS66 C-terminal element, and Protein serine/threonine phosphatase activity
ATC_RS16050, ATC_RS16055, mobI, ATC_RS10440, Atc_2092, Atc_2093 -> Mostly uncharacterized, incl. Lipoprotein metabolic process
ATC_RS00530, Atc_0121, ATC_RS00595, Atc_0125, ATC_RS00610, ATC_RS00615, ATC_RS00620, ATC_RS00630, ATC_RS00635, ATC_RS00745, ATC_RS00830, ATC_RS00835, ATC_RS00850, ATC_RS00855, ATC_RS00860, Atc_0179, ATC_RS00880, ATC_RS16165, ATC_RS02080, ATC_RS02095, ATC_RS02100, ATC_RS02105, ATC_RS03845, ATC_RS04170, ATC_RS04475, ATC_RS05145, ATC_RS05150, ATC_RS05220, ATC_RS15960, ATC_RS05635, Atc_1588, ATC_RS07905, ATC_RS08915, ATC_RS17735, Atc_1795, ATC_RS08925, Atc_1847, Atc_1949, ATC_RS09695, ATC_RS12030, Atc_2410, ATC_RS12035 -> Mixed, incl. Transposase InsH, N-terminal, and SNARE associated Golgi protein
ATC_RS00530, ATC_RS00630, ATC_RS00635, ATC_RS00850, ATC_RS00855, ATC_RS00860, Atc_0179, ATC_RS00880, ATC_RS16165, ATC_RS02080, ATC_RS02095, ATC_RS02100, ATC_RS02105, ATC_RS04475, ATC_RS15960, ATC_RS05635, Atc_1588, ATC_RS07905, Atc_1949, ATC_RS09695, ATC_RS12030, Atc_2410, ATC_RS12035 -> Mixed, incl. Transposase InsH, N-terminal, and RNA capping
ATC_RS00530, ATC_RS00850, ATC_RS00855, ATC_RS00860, Atc_0179, ATC_RS00880, ATC_RS16165, ATC_RS02080, ATC_RS02095, ATC_RS02100, ATC_RS02105, ATC_RS04475, Atc_1588, ATC_RS07905, Atc_1949, ATC_RS09695 -> Mixed, incl. Transposase InsH, N-terminal, and RNA capping
ATC_RS00530, ATC_RS02080, ATC_RS02095, ATC_RS02100, ATC_RS02105, ATC_RS04475, Atc_1588, ATC_RS07905, Atc_1949, ATC_RS09695 -> Transposase InsH, N-terminal, and RNA capping
ATC_RS02080, ATC_RS02095, ATC_RS02100, ATC_RS02105, Atc_1949 -> Mixed, incl. RNA capping, and Integrase, catalytic domain
ATC_RS00850, ATC_RS00855, ATC_RS00860, Atc_0179, ATC_RS00880, ATC_RS16165 -> Mixed, incl. Transposase, zinc-ribbon, and Protein of unknown function (DUF2892)
Atc_0121, ATC_RS00595, Atc_0125, ATC_RS00610, ATC_RS00615, ATC_RS00620, ATC_RS00745, ATC_RS00830, ATC_RS00835, ATC_RS03845, ATC_RS04170, ATC_RS05145, ATC_RS05150, ATC_RS05220, ATC_RS08915, ATC_RS17735, Atc_1795, ATC_RS08925, Atc_1847 -> Mixed, incl. DDE transposase sub-family, and SNARE associated Golgi protein
Atc_0125, ATC_RS00610, ATC_RS00615, ATC_RS00620, ATC_RS00745, ATC_RS00830, ATC_RS00835, ATC_RS03845, ATC_RS05145, ATC_RS05150, ATC_RS05220, Atc_1847 -> Mixed, incl. DDE transposase sub-family, and Protein glycosylation
Atc_0125, ATC_RS00610, ATC_RS00615, ATC_RS00620, ATC_RS00830, ATC_RS00835, Atc_1847 -> Mixed, incl. Transposase DDE domain, and Protein glycosylation
Atc_0121, ATC_RS00595, ATC_RS04170, ATC_RS08915, ATC_RS17735, Atc_1795, ATC_RS08925 -> Mixed, incl. SNARE associated Golgi protein, and Domain of unknown function DUF4168
msrA, msrB, trxA, ATC_RS04560, dsbD, ATC_RS15955, ATC_RS05400, ATC_RS09560, trxB, ATC_RS12440, gorA, ATC_RS13385, ATC_RS13915, ATC_RS14275 -> Mixed, incl. Glutathione metabolism, and Oxidoreductase activity, acting on a sulfur group of donors, disulfide as acceptor
Atc_1638, ATC_RS08155, ATC_RS09910, ATC_RS09915, ATC_RS09920, ATC_RS09925 -> Mixed, incl. tRNA endonuclease-like domain superfamily, and Lytic transglycosylase activity
ATC_RS12440, gorA, ATC_RS13385, ATC_RS13915, ATC_RS14275 -> Glutathione S-transferase, N-terminal domain, and Glutathione disulfide oxidoreductase activity
ATC_RS15910, ATC_RS17850, ATC_RS05830, ATC_RS10260, ATC_RS10265, ATC_RS10270, ATC_RS10275, ATC_RS16045, Atc_2061, ATC_RS10450, Atc_2095, ATC_RS17790, Atc_2730, ATC_RS13645, ATC_RS13650, ATC_RS13655, ATC_RS13660, ATC_RS13665, ATC_RS17150, Atc_2737, ATC_RS13670, ATC_RS16070, ATC_RS13680, ATC_RS13685, ATC_RS13690 -> Mixed, incl. Lysozyme-like domain superfamily, and Peptidase M23
ATC_RS17790, Atc_2730, ATC_RS13645, ATC_RS13650, ATC_RS13655, ATC_RS13660, ATC_RS13665, ATC_RS17150, Atc_2737, ATC_RS13670, ATC_RS16070, ATC_RS13680, ATC_RS13685, ATC_RS13690 -> Mixed, incl. Peptidase M23, and DDE transposase sub-family
